7,8-dihydroneopterin triphosphate biosynthesis in Struthio camelus australis

Class: Cofactor biosynthesis. Proteins placed by automatic annotation (unreviewed entries).

Sub-pathway: 7,8-dihydroneopterin triphosphate from GTP
Step 1 of 1: GTP cyclohydrolase I (EC 3.5.4.16). Genes: N308_13264 (A0A093HJB1)
  GTP + H2O = 7,8-dihydroneopterin 3'-triphosphate + formate + H(+) [RHEA:17473]
